One subsystem of KBase model GCF_000025125.1, a genome-scale metabolic model of Candidatus Atelocyanobacterium thalassa isolate ALOHA: 3 reactions.
The model file names no subsystems; reactions are grouped by the subsystem or pathway that their identifiers have in BiGG, VMH, KEGG or MetaCyc, so a group may be only a fragment of its pathway.

- NADPH + H+ + Dihydrofolate → NADP + Tetrahydrofolate in the cytosol. 5,6,7,8-Tetrahydrofolate:NADP+ oxidoreductase (EC 1.5.1.3), no gene assigned. KEGG R00939.
- ATP + Formate + Tetrahydrofolate → ADP + Phosphate + 10-Formyltetrahydrofolate in the cytosol. Formate:tetrahydrofolate ligase (ADP-forming) (EC 6.3.4.3), no gene assigned. KEGG R00943.
- NADH + H+ + 5-10-Methylenetetrahydrofolate → NAD + 5-Methyltetrahydrofolate in the cytosol. 5-methyltetrahydrofolate:NAD+ oxidoreductase (EC 1.5.1.20), no gene assigned. KEGG R07168.

Subsystem: One carbon pool by folate